Autophagy - other - Acanthopagrus latus (yellowfin seabream)
KEGG pathway alat04136
Organism: Acanthopagrus latus (yellowfin seabream) (Eukaryotes > Animals > Fishes > other Teleostei)
Genes are placed on KEGG's reference pathway by orthology. The organism may not use every step.
Class: Cellular Processes > Transport and catabolism

## Interactions and regulation (reference wiring, genes placed by orthology)
* rptor binds mtor.
* mtor binds mlst8.
* The complex of rptor + mtor + mlst8 inhibits the complex of ulk2 + atg13 + atg101 by phosphorylation.
* The complex of rptor + mtor + mlst8 activates igbp1.
* igbp1 activates ppp2cab/119007217 [PPP2C]/119019185 [PPP2C].
* ppp2cab/119007217 [PPP2C]/119019185 [PPP2C] inhibits the complex of ulk2 + atg13 + atg101 by dephosphorylation.
* ulk2 activates atg13.
* atg13 binds atg101.
* pik3c3 activates 1-Phosphatidyl-D-myo-inositol by phosphorylation.
* atg10 activates atg12.
* atg5 binds atg12.
* atg16l1 binds the complex of atg12 + atg5.
* The complex of atg16l1 + atg12 + atg5 indirectly activates gabarapl2 group (gabarapl2, gabarapa, zgc:92606, 119017806 [GABARAP]).
* The complex of atg16l1 + atg12 + atg5 activates atg3.
* atg3 activates gabarapl2 group.
* atg4da group (atg4da, atg4b, atg4c, 119014531 [ATG4]) activates gabarapl2 group.
* atg4da group inhibits the complex of gabarapl2 group + Phosphatidylethanolamine.
* atg7 activates atg12 and gabarapl2 group.

## Genes
* pik3c3 (119027462): phosphatidylinositol 3-kinase catalytic subunit type 3 isoform X1 [K00914; EC 2.7.1.137]
* 119007217: serine/threonine-protein phosphatase 2A catalytic subunit alpha isoform-like [K04382; EC 3.1.3.16]
* 119019185: serine/threonine-protein phosphatase 2A catalytic subunit beta isoform [K04382; EC 3.1.3.16]
* ppp2cab (119031471): serine/threonine-protein phosphatase 2A catalytic subunit alpha isoform [K04382; EC 3.1.3.16]
* mtor (119022895): serine/threonine-protein kinase mTOR isoform X1 [K07203; EC 2.7.11.1]
* rptor (119020235): regulatory associated protein of mTOR [K07204]
* mlst8 (119009788): target of rapamycin complex subunit LST8 [K08266]
* ulk2 (119033636): serine/threonine-protein kinase ULK2 [K08269; EC 2.7.11.1]
* atg13 (119015627): autophagy-related protein 13 isoform X1 [K08331]
* pik3r4 (119006180): phosphoinositide 3-kinase regulatory subunit 4 isoform X1 [K08333; EC 2.7.11.1]
* becn1 (119009417): beclin-1 [K08334]
* atg12 (119006399): ubiquitin-like protein ATG12 [K08336]
* atg7 (119021834): ubiquitin-like modifier-activating enzyme ATG7 [K08337]
* atg5 (119006095): autophagy protein 5 isoform X1 [K08339]
* zgc:92606 (119006400): gamma-aminobutyric acid receptor-associated protein-like 1 [K08341]
* 119017806: gamma-aminobutyric acid receptor-associated protein-like 2 [K08341]
* gabarapl2 (119024929): gamma-aminobutyric acid receptor-associated protein-like 2 [K08341]
* gabarapa (119027794): GABA(A) receptor-associated protein a [K08341]
* 119014531: cysteine protease ATG4D-like [K08342; EC 3.4.22.-]
* atg4da (119027529): cysteine protease ATG4D isoform X1 [K08342; EC 3.4.22.-]
* atg4b (119028380): cysteine protease ATG4B isoform X1 [K08342; EC 3.4.22.-]
* atg4c (119029148): cysteine protease ATG4C [K08342; EC 3.4.22.-]
* atg3 (119015342): ubiquitin-like-conjugating enzyme ATG3 [K08343]
* igbp1 (119007912): immunoglobulin-binding protein 1 [K17606]
* atg10 (119011911): ubiquitin-like-conjugating enzyme ATG10 isoform X1 [K17888]
* atg16l1 (119031272): autophagy-related protein 16-1 isoform X1 [K17890]
* atg2b (119005189): autophagy-related protein 2 homolog B [K17906]
* atg2a (119008092): autophagy-related protein 2 homolog A [K17906]
* atg9a (119004999): autophagy-related protein 9A [K17907]
* atg9b (119010918): autophagy-related protein 9B [K17907]
* 119009335: WD repeat domain phosphoinositide-interacting protein 1-like [K17908]
* wipi2 (119014485): WD repeat domain phosphoinositide-interacting protein 2 [K17908]
* wipi1 (119014576): WD repeat domain phosphoinositide-interacting protein 1 isoform X1 [K17908]
* atg101 (119031498): autophagy-related protein 101 [K19730]
